Organism: Haloplanus vescus. Proteins placed by automatic annotation (unreviewed entries).

Member: pyridoxal 5'-phosphate synthase (glutamine hydrolyzing) (EC 4.3.3.6). Genes: pdxS (SAMN04488065_1647, A0A1H3Y637)
  aldehydo-D-ribose 5-phosphate + D-glyceraldehyde 3-phosphate + L-glutamine = pyridoxal 5'-phosphate + L-glutamate + phosphate + 3 H2O + H(+) [RHEA:31507]
Member: pyridoxal 5'-phosphate synthase (glutamine hydrolyzing) (EC 4.3.3.6); glutaminase (EC 3.5.1.2). Genes: pdxT (SAMN04488065_1316, A0A1H3X4R0)
  aldehydo-D-ribose 5-phosphate + D-glyceraldehyde 3-phosphate + L-glutamine = pyridoxal 5'-phosphate + L-glutamate + phosphate + 3 H2O + H(+) [RHEA:31507]
  L-glutamine + H2O = L-glutamate + NH4(+) [RHEA:15889]

Pathway: pyridoxal 5'-phosphate biosynthesis (cofactor biosynthesis) in Haloplanus vescus.
